One subsystem of Minicystis-rosea (paromita98/RECONSTRUCTION-OF-GENOME-SCALE-METABOLIC-MODEL), a genome-scale metabolic model of Minicystis rosea: 16 reactions and 1 gene.

- H2O + Lactose-6-phosphate → Phosphate + LACT in the cytosol. glycosyl hydrolase family 35 protein (EC 3.2.1.23), encoded by NZ_CP016211_1_3885881_3887230.
- H2O + LACT → D-Glucose + Galactose in the cytosol. Lactose galactohydrolase (EC 3.2.1.23), encoded by NZ_CP016211_1_3885881_3887230. KEGG R01100, R06114; MetaNetX MNXR101000.
- H2O + LACT → Galactose + ALPHA-D-GLUCOSE in the cytosol. Lactose galactohydrolase (EC 3.2.1.23), encoded by NZ_CP016211_1_3885881_3887230.
- H2O + LACT → beta D-Galactose + ALPHA-D-GLUCOSE in the cytosol. Lactose galactohydrolase (EC 3.2.1.23), encoded by NZ_CP016211_1_3885881_3887230.
- H2O + LACT → beta-D-Glucose + beta D-Galactose in the cytosol. Lactase (EC 3.2.1.23), encoded by NZ_CP016211_1_3885881_3887230.
- H2O + LacCer → beta D-Galactose + Glucocerebroside in the cytosol. beta-D-Galactosyl-1,4-beta-D-glucosylceramide galactohydrolase (EC 3.2.1.23), encoded by NZ_CP016211_1_3885881_3887230.
- H2O + 3-Ketolactose → beta-D-Glucose + 3-Keto-beta-D-galactose in the cytosol. 3-Ketolactose galactohydrolase (EC 3.2.1.23), encoded by NZ_CP016211_1_3885881_3887230. KEGG R04783, R06144; MetaNetX MNXR109113.
- H2O + GA1 → Galactose + GA2 in the cytosol. Gal-beta1->3GalNAc-beta1->4Gal-beta1->4Glc-beta1->1'Cer galactohydrolase (EC 3.2.1.23), encoded by NZ_CP016211_1_3885881_3887230. KEGG R05112, R05994; MetaNetX MNXR109324.
- H2O + GM1 ⇌ Galactose + GM2 in the cytosol. glycosyl hydrolase family 35 protein (EC 3.2.1.23), encoded by NZ_CP016211_1_3885881_3887230.
- H2O + LacCer → Galactose + Glucocerebroside in the cytosol. beta-D-Galactosyl-1,4-beta-D-glucosylceramide galactohydrolase (EC 3.2.1.23), encoded by NZ_CP016211_1_3885881_3887230. KEGG R03355, R06099; MetaNetX MNXR108115.
- H2O + GM1 → Galactose + GM2 in the cytosol. D-Galactosyl-N-acetyl-D-galactosaminyl-(N-acetylneuraminyl)-D- galactosyl-D-glucosylceramide galactohydrolase (EC 3.2.1.23), encoded by NZ_CP016211_1_3885881_3887230. KEGG R04633, R06010; MetaNetX MNXR109012.
- H2O + LacCer → Glucocerebroside + alpha-D-Galactose in the cytosol. R06099 (EC 3.2.1.23), encoded by NZ_CP016211_1_3885881_3887230.
- H2O + GM1 → beta D-Galactose + GM2 in the cytosol. D-Galactosyl-N-acetyl-D-galactosaminyl-(N-acetylneuraminyl)-D- galactosyl-D-glucosylceramide galactohydrolase (EC 3.2.1.23), encoded by NZ_CP016211_1_3885881_3887230.
- H2O + GM1 → GM2 + alpha-D-Galactose in the cytosol. D-Galactosyl-N-acetyl-D-galactosaminyl-(N-acetylneuraminyl)-D- galactosyl-D-glucosylceramide galactohydrolase (EC 3.2.1.23), encoded by NZ_CP016211_1_3885881_3887230.
- H2O + GA1 → beta D-Galactose + GA2 in the cytosol. Gal-beta1->3GalNAc-beta1->4Gal-beta1->4Glc-beta1->1'Cer galactohydrolase (EC 3.2.1.23), encoded by NZ_CP016211_1_3885881_3887230.
- H2O + GA1 → GA2 + alpha-D-Galactose in the cytosol. Gal-beta1->3GalNAc-beta1->4Gal-beta1->4Glc-beta1->1'Cer galactohydrolase (EC 3.2.1.23), encoded by NZ_CP016211_1_3885881_3887230.

Subsystem: xyloglucan degradation II (exoglucanase)